L-phenylalanine biosynthesis in Alistipes shahii WAL 8301

Class: Amino-acid biosynthesis. Proteins placed by automatic annotation (unreviewed entries).

Sub-pathway: phenylpyruvate from prephenate
Step 1 of 1: prephenate dehydratase (EC 4.2.1.51). Genes: AL1_10350 (D4IKU1)
  prephenate + H(+) = 3-phenylpyruvate + CO2 + H2O [RHEA:21648]
